MapMan bin: Protein homeostasis > ubiquitin-proteasome system > ubiquitin-fold protein deconjugation > RUB deconjugation > COP9 signalosome complex > component CSN3
Species: Dioscorea dumetorum
Database: MapMan bin assignment (PLAZA 5.0)
Identifier: 19.2.3.3.1.3
Parent bin: Protein homeostasis > ubiquitin-proteasome system > ubiquitin-fold protein deconjugation > RUB deconjugation > COP9 signalosome complex

Genes assigned to this bin (2):
- DDU733G0003
- DDU739G0286
